EMBL GEMs Flavobacterium subsaxonicum WB 4 1 42 DSM 21790: genome-scale metabolic model of Flavobacterium subsaxonicum WB 4 1 42 DSM 21790
Built automatically with CarveMe from the RefSeq genome (Machado et al. 2018, PMID 30192979).

The model has 1483 reactions, 1092 metabolites and 631 genes. Metabolites by compartment: cytosol 766, periplasm 172, extracellular space 154.
The model file names no subsystems; reactions are grouped by the subsystem or pathway that their identifiers have in BiGG, VMH, KEGG or MetaCyc, so a group may be only a fragment of its pathway.

Subsystems (reactions, genes):
- Exchange and demand reactions: 154, 0
- Transport, Inner Membrane: 106, 39
- Cofactor and Prosthetic Group Biosynthesis: 104, 82
- Cell Envelope Biosynthesis: 99, 36
- Glycerophospholipid metabolism: 83, 11
- Nucleotide Salvage Pathway: 83, 43
- Alternate Carbon Metabolism: 77, 71
- Transport, Outer Membrane Porin: 64, 3
- Transport: 58, 25
- Membrane Lipid Metabolism: 43, 27
- Transport, extracellular: 39, 17
- Murein Recycling: 28, 14
- Transport, Outer Membrane: 24, 3
- Methionine Metabolism: 24, 17
- Purine and Pyrimidine Biosynthesis: 23, 23
- Inorganic Ion Transport and Metabolism: 23, 16
- Reactions with no subsystem: 22, 12
- Valine, leucine, and isoleucine metabolism: 20, 15
- Lipopolysaccharide Biosynthesis / Recycling: 20, 15
- Tyrosine, Tryptophan, and Phenylalanine Metabolism: 19, 19
- Arginine and proline metabolism: 18, 18
- Glycolysis / Gluconeogenesis: 18, 22
- Lysine metabolism: 16, 10
- Histidine metabolism: 16, 16
- Oxidative Phosphorylation: 14, 20
- Citric Acid Cycle: 13, 14
- Cysteine Metabolism: 13, 18
- Fatty acid synthesis: 13, 7
- Threonine and Lysine Metabolism: 12, 14
- Pentose phosphate pathway: 12, 13
- Pyruvate metabolism: 9, 9
- Murein Biosynthesis: 9, 6
- Folate Metabolism: 8, 5
- Amino acids and related molecules: 8, 4
- Lipids: 7, 7
- Carbohydrates and related molecules: 7, 4
- Glycine and Serine Metabolism: 7, 9
- Tyrosine metabolism: 6, 4
- Vitamins and Cofactor Biosynthesis: 6, 3
- Nitrogen metabolism: 6, 4
- Alanine and Aspartate Metabolism: 6, 8
- 4 hydroxyphenylacetate catabolism: 5, 5
- Sulfur metabolism: 5, 2
- Glutamate metabolism: 5, 8
- Anaplerotic Reactions: 5, 6
- Butanoate metabolism: 4, 6
- Amino Acid Metabolism: 4, 2
- Methylglyoxal Metabolism: 4, 4
- Aromatic Compound degradation: 4, 1
- Pyrimidine metabolism: 4, 3
- Valine, leucine and isoleucine degradation: 4, 2
- Xylan Metabolism: 4, 2
- NAD Metabolism: 4, 3
- Aromatic Acid Breakdown: 3, 3
- Riboflavin metabolism: 3, 3
- Nucleotide Metabolism: 3, 3
- Sterol Biosynthesis: 3, 1
- Fatty Acid Metabolism: 3, 0
- Mannan Metabolism: 3, 1
- Galactose metabolism: 3, 2
- Glyoxylate and dicarboxylate metabolism: 3, 3
- Glycine, serine, alanine, and threonine metabolism: 3, 2
- Fatty Acid Degradation: 2, 3
- Nucleotides and nucleic acids: 2, 2
- Nucleotides: 2, 3
- TCA cycle: 2, 3
- Glycerolipid metabolism: 2, 3
- Starch and sucrose metabolism: 2, 2
- cyanophycin metabolism: 2, 2
- Membrane bioenergetics: 2, 1
- Purine metabolism: 2, 2
- Folate biosynthesis: 2, 2
- Energy Metabolism: 2, 1
- Central Metabolism: 2, 5
- Putative Transporters: 2, 0
- Glucan Metabolism: 2, 2
- Glyoxylate Metabolism: 2, 1
- Laminarine Metabolism: 2, 2
- Biomass and maintenance functions: 2, 3
- Gluconeogenesis: 2, 1
- Respiration: 2, 2
- Ubiquinone and other terpenoid-quinone biosynthesis: 1, 1
- Urea cycle and metabolism of amino groups: 1, 1
- Aminosugars metabolism: 1, 0
- IMP Biosynthesis: 1, 2
- Redox Metabolism: 1, 1
- Starch metabolism: 1, 1
- Phenylalanine, tyrosine and tryptophan biosynthesis: 1, 2
- Other Amino Acid Metabolism: 1, 1
- Lysine biosynthesis: 1, 1
- Tetrahydrobiopterin: 1, 1
- Fatty acid activation: 1, 1
- Glycolysis: 1, 0
- Glycogen Metabolism: 1, 1
- Glutathione metabolism: 1, 1
- Terpenoid backbone biosynthesis: 1, 1
- Fatty acid elongation: 1, 2
- 1 2 Propanediol Catabolism: 1, 0
- Wood Ljungadhl Pathway: 1, 0
- Other: 1, 0
- Nitrite metabolism: 1, 1
- Homogentisate Pathway: 1, 1
- Vitamin B6 metabolism: 1, 1
- Pyridoxine Metabolism: 1, 1
- Alternate Carbon source: 1, 0
- Fructose and mannose metabolism: 1, 1
- Alanine, aspartate and glutamate metabolism: 1, 0
- Lipopolysaccharide biosynthesis: 1, 1
- Cofactor and Prosthetic Group Metabolism: 1, 3
- Thiamine metabolism: 1, 1

Biomass reaction Biomass reaction: 0.000215957 10-Formyltetrahydrofolate + 0.497466 L-Alanine + 0.000215957 S-Adenosyl-L-methionine + 0.286451 L-Arginine + 0.233442 L-Asparagine + 0.233442 L-Aspartate + 52.4155 ATP + 0.00504062 Calcium + 0.00504062 Chloride + 0.000557809 Coenzyme A + 9.68419e-05 Co2+ + 0.129292 CTP + 0.000686609 Cu2+ + 0.0886878 L-Cysteine + 0.0253397 DATP + 0.0261638 DCTP + 0.0261638 DGTP + 0.0253397 DTTP + 0.000215957 Flavin adenine dinucleotide oxidized + 0.00650293 Fe2+ + 0.00756142 Fe3+ + 0.254849 L-Glutamine + 0.254849 L-Glutamate + 0.59329 Glycine + 0.208303 GTP + 47.0666 H2O + 0.0917461 L-Histidine + 0.281354 L-Isoleucine + 0.189029 Potassium + 0.436303 L-Leucine + 0.332324 L-Lysine + 0.148832 L-Methionine + 0.00840103 Magnesium + 0.000215957 5,10-Methylenetetrahydrofolate + 0.000669178 Mn2+ + 9.68419e-05 Menaquinol 8 + 0.00177318 Nicotinamide adenine dinucleotide + 0.000432883 Nicotinamide adenine dinucleotide phosphate + 0.179414 L-Phenylalanine + 0.214074 L-Proline + 0.000215957 Pyridoxal 5'-phosphate + 0.000215957 Riboflavin + 0.208977 L-Serine + 0.004201 Sulfate + 0.000215957 5,6,7,8-Tetrahydrofolate + 0.000215957 Thiamine diphosphate + 0.245675 L-Threonine + 0.0550478 L-Tryptophan + 0.133541 L-Tyrosine + 0.0968419 Undecaprenyl-diphospho-N-acetylmuramoyl-(N-acetylglucosamine)-L-ala-D-glu-meso-2,6-diaminopimeloyl-D-ala-D-ala + 0.139553 UTP + 0.409798 L-Valine + 0.000330231 Zinc => 52.2462 ADP + 52.2462 H+ + 52.242 Phosphate + 0.749462 Diphosphate